A KEGG organism pathway
Organism: Shewanella chilikensis (Prokaryotes > Bacteria > other Gammaproteobacteria > Shewanella)
Projected from a reference pathway through KEGG orthologs, so not all of it need apply to this organism.

Genes:
  GII14_04600: AMP-binding protein [K01897; EC 6.2.1.3]
  fadD (GII14_12025): long-chain-fatty-acid--CoA ligase FadD [K01897; EC 6.2.1.3]
  GII14_17185: AMP-binding protein [K01897; EC 6.2.1.3]
  GII14_20325: AMP-binding protein [K01897; EC 6.2.1.3]
  GII14_21640: AMP-binding protein [K01897; EC 6.2.1.3]
  GII14_20090: aminotransferase class V-fold PLP-dependent enzyme [K00830; EC 2.6.1.44, 2.6.1.45, 2.6.1.51]
  GII14_09765: NADP-dependent isocitrate dehydrogenase [K00031; EC 1.1.1.42]
  GII14_15090: hydroxymethylglutaryl-CoA lyase [K01640; EC 4.1.3.4]
  GII14_02545: catalase [K03781; EC 1.11.1.6]
  GII14_08170: catalase [K03781; EC 1.11.1.6]
  GII14_17840: catalase [K03781; EC 1.11.1.6]
  GII14_03985: superoxide dismutase [K04565; EC 1.15.1.1]
  sodB (GII14_13100): superoxide dismutase [Fe] [K04564; EC 1.15.1.1]

Name of this pathway: Peroxisome - Shewanella chilikensis
KEGG pathway schk04146
Class: Cellular Processes > Transport and catabolism
